Organism: Brenneria alni. Proteins placed by automatic annotation (unreviewed entries).

Sub-pathway: protoheme from protoporphyrin-IX
Step 1 of 1: protoporphyrin ferrochelatase (EC 4.98.1.1); coproporphyrin ferrochelatase (EC 4.99.1.9). Genes: hemH (BIY29_01540, A0A421DTB9)
  heme b + 2 H(+) = protoporphyrin IX + Fe(2+) [RHEA:22584]
  Fe-coproporphyrin III + 2 H(+) = coproporphyrin III + Fe(2+) [RHEA:49572]

Not placed at a step:
Other members. Genes: BIY29_17500 (A0A421DJY2)

Pathway: protoheme biosynthesis (porphyrin-containing compound metabolism) in Brenneria alni.
